Thiamine diphosphate biosynthesis in Pseudoteredinibacter isoporae

Class: Cofactor biosynthesis. Proteins placed by automatic annotation (unreviewed entries).

Sub-pathway: thiamine phosphate from 4-amino-2-methyl-5-diphosphomethylpyrimidine and 4-methyl-5-(2-phosphoethyl)-thiazole
Step 1 of 1: thiamine phosphate synthase (EC 2.5.1.3). Genes: thiE (HNR48_003480, A0A7X0JWV7)
  2-(2-carboxy-4-methylthiazol-5-yl)ethyl phosphate + 4-amino-2-methyl-5-(diphosphooxymethyl)pyrimidine + 2 H(+) = thiamine phosphate + CO2 + diphosphate [RHEA:47848]
  2-[(2R,5Z)-2-carboxy-4-methylthiazol-5(2H)-ylidene]ethyl phosphate + 4-amino-2-methyl-5-(diphosphooxymethyl)pyrimidine + 2 H(+) = thiamine phosphate + CO2 + diphosphate [RHEA:47844]
  4-methyl-5-(2-phosphooxyethyl)-thiazole + 4-amino-2-methyl-5-(diphosphooxymethyl)pyrimidine + H(+) = thiamine phosphate + diphosphate [RHEA:22328]

Sub-pathway: thiamine diphosphate from thiamine phosphate
Step 1 of 1: thiamine-phosphate kinase (EC 2.7.4.16). Genes: thiL (HNR48_001108, A0A7X0MV88)
  thiamine phosphate + ATP = thiamine diphosphate + ADP [RHEA:15913]

Not placed at a step:
Member: tRNA uracil 4-sulfurtransferase (EC 2.8.1.4). Genes: thiI (HNR48_000134, A0A7X0MTS8)
  [ThiI sulfur-carrier protein]-S-sulfanyl-L-cysteine + a uridine in tRNA + 2 reduced [2Fe-2S]-[ferredoxin] + ATP + H(+) = [ThiI sulfur-carrier protein]-L-cysteine + a 4-thiouridine in tRNA + 2 oxidized [2Fe-2S]-[ferredoxin] + AMP + diphosphate [RHEA:24176]
  [ThiS sulfur-carrier protein]-C-terminal Gly-Gly-AMP + S-sulfanyl-L-cysteinyl-[cysteine desulfurase] + AH2 = [ThiS sulfur-carrier protein]-C-terminal-Gly-aminoethanethioate + L-cysteinyl-[cysteine desulfurase] + A + AMP + 2 H(+) [RHEA:43340]
Member: phosphomethylpyrimidine synthase (EC 4.1.99.17). Genes: thiC (HNR48_003476, A0A7X0MYK0)
  5-amino-1-(5-phospho-beta-D-ribosyl)imidazole + S-adenosyl-L-methionine = 4-amino-2-methyl-5-(phosphooxymethyl)pyrimidine + CO + 5'-deoxyadenosine + formate + L-methionine + 3 H(+) [RHEA:24840]
Member: thiazole synthase (EC 2.8.1.10). Genes: thiG (HNR48_003479, A0A7X0JVX5)
  [ThiS sulfur-carrier protein]-C-terminal-Gly-aminoethanethioate + 2-iminoacetate + 1-deoxy-D-xylulose 5-phosphate = [ThiS sulfur-carrier protein]-C-terminal Gly-Gly + 2-[(2R,5Z)-2-carboxy-4-methylthiazol-5(2H)-ylidene]ethyl phosphate + 2 H2O + H(+) [RHEA:26297]
Other members. Genes: HNR48_003477 (A0A7X0JVS5)
